EMBL GEMs Planktothrix agardhii NIVA CYA 126 8: Glycine and Serine Metabolism
Organism: Planktothrix agardhii NIVA CYA 126 8
6 reactions and 5 genes.
The model file names no subsystems; reactions are grouped by the subsystem or pathway that their identifiers have in BiGG, VMH, KEGG or MetaCyc, so a group may be only a fragment of its pathway.

- L-Alanine + Glyoxylate ⇌ Glycine + Pyruvate in the cytosol. Alanine glyoxylate aminotransferase  irreversible (EC 2.6.1.44), encoded by NMG88_RS14705.
- L-Serine + 5,6,7,8-Tetrahydrofolate ⇌ Glycine + H2O + 5,10-Methylenetetrahydrofolate in the cytosol. Glycine hydroxymethyltransferase, reversible (EC 2.1.2.1), encoded by glyA.
- Acetyl-CoA + Glycine ⇌ L-2-Amino-3-oxobutanoate + CoA in the cytosol. Glycine C-acetyltransferase (EC 2.3.1.37), encoded by NMG88_RS13810.
- 3-Phospho-D-glycerate + NAD+ → 3-Phosphohydroxypyruvate + H+ + NADH in the cytosol. Phosphoglycerate dehydrogenase (EC 1.1.1.95), encoded by serA.
- 3-Phosphohydroxypyruvate + L-Glutamate → 2-Oxoglutarate + O-Phospho-L-serine in the cytosol. Phosphoserine transaminase (EC 2.6.1.52), no gene assigned.
- L-Serine → Ammonium + Pyruvate in the cytosol. L-serine deaminase (EC 4.3.1.19), encoded by WP_042156066.1.

Genes: NMG88_RS14705, glyA, NMG88_RS13810, serA, WP_042156066.1